Organism: Rattus norvegicus (translated from human by orthology)

Regulation collected from pathway and interaction resources:
1. Cav1 inhibits [this gene product] [SIGNOR; PMID 26690923]
2. A0A8I6A803 induces transcription of [this gene product] [SIGNOR; PMID 19381306]
3. Binding partners, no direction known: Arih2 [HPRD, SPIKE; PMID 16169070]

Target: Slc1a6
Identifier: Q7TSX6